Atrazine degradation - Acetobacter vaccinii
KEGG pathway acek00791
Organism: Acetobacter vaccinii (Prokaryotes > Bacteria > Alphaproteobacteria > Acetobacter)
Projected from a reference pathway through KEGG orthologs, so not all of it need apply to this organism.
Only part of this genome's gene assignments is listed here.
Class: Metabolism > Xenobiotics biodegradation and metabolism

[Reactions]
Urea => Urea-1-carboxylate. ATP + Urea + HCO3- <=> ADP + Orthophosphate + Urea-1-carboxylate (R00774, EC 6.3.4.6). Catalysed by urea/guanidine carboxylase: uca (FLP30_07715).
Urea-1-carboxylate => CO2. Urea-1-carboxylate + H2O <=> 2 CO2 + 2 Ammonia (R00005, EC 3.5.1.54). Catalysed by allophanate hydrolase: atzF (FLP30_07720).
ATP + Guanidine + HCO3- <=> ADP + Orthophosphate + Carboxyguanidine (R13626, EC 6.3.4.26). Catalysed by urea/guanidine carboxylase: uca.
